Tricarboxylic acid cycle in Halohasta litchfieldiae

Class: Carbohydrate metabolism. Proteins placed by automatic annotation (unreviewed entries).

Sub-pathway: (S)-malate from fumarate
Step 1 of 1: fumarate hydratase (EC 4.2.1.2). Genes: fumC (SAMN05444271_10692, A0A1H6SV19)
  (S)-malate = fumarate + H2O [RHEA:12460]

Sub-pathway: isocitrate from oxaloacetate
Step 1 of 2: citrate synthase (unknown stereospecificity) (EC 2.3.3.16); citrate (Si)-synthase (EC 2.3.3.1). Genes: SAMN05444271_11479 (A0A1H6V0J1), SAMN05444271_11559 (A0A1H6VDH2)
  oxaloacetate + acetyl-CoA + H2O = citrate + CoA + H(+) [RHEA:16845]

Sub-pathway: succinate from succinyl-CoA (ligase route)
Step 1 of 1: succinate--CoA ligase (ADP-forming) (EC 6.2.1.5); succinate--CoA ligase (GDP-forming) (EC 6.2.1.4). Genes: sucC (SAMN05444271_11177, A0A1H6UFA8), sucD (SAMN05444271_11176, A0A1H6USQ1)
  succinate + ATP + CoA = succinyl-CoA + ADP + phosphate [RHEA:17661]
  GTP + succinate + CoA = succinyl-CoA + GDP + phosphate [RHEA:22120]

Not placed at a step:
Other members. Genes: SAMN05444271_10622 (A0A1H6SR42)
